# Alanine, aspartate and glutamate metabolism - Pseudoalteromonas viridis
KEGG pathway pvb00250
Organism: Pseudoalteromonas viridis (Prokaryotes > Bacteria > other Gammaproteobacteria > Pseudoalteromonas)
Genes are placed on KEGG's reference pathway by orthology. The organism may not use every step.
Class: Metabolism > Amino acid metabolism

Reactions:
  Succinate semialdehyde => Succinate. Succinate semialdehyde + NAD+ + H2O <=> Succinate + NADH + H+ (R00713, EC 1.2.1.16). Catalysed by succinate-semialdehyde dehydrogenase / glutarate-semialdehyde dehydrogenase: J5X90_01990.
  Succinate semialdehyde => Succinate. Succinate semialdehyde + NADP+ + H2O <=> Succinate + NADPH + H+ (R00714, EC 1.2.1.16, 1.2.1.79). Catalysed by succinate-semialdehyde dehydrogenase / glutarate-semialdehyde dehydrogenase: J5X90_01990.
  L-Glutamate <=> Ammonia + 2-Oxoglutarate. L-Glutamate + NAD+ + H2O <=> 2-Oxoglutarate + Ammonia + NADH + H+ (R00243, EC 1.4.1.2). Catalysed by glutamate dehydrogenase: J5X90_14095.
  L-Glutamate <=> Ammonia + 2-Oxoglutarate. L-Glutamate + NADP+ + H2O <=> 2-Oxoglutarate + Ammonia + NADPH + H+ (R00248, EC 1.4.1.13). Catalysed by glutamate synthase (NADPH) small chain: J5X90_17385.
  L-Glutamine + 2-Oxoglutarate => L-Glutamate. 2 L-Glutamate + NADP+ <=> L-Glutamine + 2-Oxoglutarate + NADPH + H+ (R00114, EC 1.4.1.13). Catalysed by glutamate synthase (NADPH) small chain: J5X90_17385.
  L-Glutamate => L-Glutamine. ATP + L-Glutamate + Ammonia <=> ADP + Orthophosphate + L-Glutamine (R00253, EC 6.3.1.2). Catalysed by glutamine synthetase: glnA (J5X90_06305).
  L-Glutamine => Ammonia + L-Glutamate. L-Glutamine + H2O <=> L-Glutamate + Ammonia (R00256, EC 3.5.1.2, 6.3.5.5). Catalysed by glutaminase: glsB (J5X90_09035); carbamoyl-phosphate synthase large subunit: carB (J5X90_14210); carbamoyl-phosphate synthase small subunit: carA (J5X90_14205).
  L-Glutamine => Carbamoyl phosphate. 2 ATP + L-Glutamine + HCO3- + H2O <=> 2 ADP + Orthophosphate + L-Glutamate + Carbamoyl phosphate (R00575, EC 6.3.5.5). Catalysed by carbamoyl-phosphate synthase large subunit: carB; carbamoyl-phosphate synthase small subunit: carA.
  2-Oxoglutaramate => 2-Oxoglutarate. 2-Oxoglutaramate + H2O <=> 2-Oxoglutarate + Ammonia (R00269, EC 3.5.1.3). Catalysed by omega-amidase: J5X90_04725.
  L-Glutamine => D-Glucosamine 6-phosphate. L-Glutamine + D-Fructose 6-phosphate <=> L-Glutamate + D-Glucosamine 6-phosphate (R00768, EC 2.6.1.16). Catalysed by glutamine---fructose-6-phosphate transaminase (isomerizing): glmS (J5X90_05125).
  L-Glutamine => 5-Phosphoribosylamine. 5-Phosphoribosylamine + Diphosphate + L-Glutamate <=> L-Glutamine + 5-Phospho-alpha-D-ribose 1-diphosphate + H2O (R01072, EC 2.4.2.14). Catalysed by amidophosphoribosyltransferase: purF (J5X90_00180).
  (S)-1-Pyrroline-5-carboxylate <=> L-Glutamate. (S)-1-Pyrroline-5-carboxylate + NAD+ + 2 H2O <=> L-Glutamate + NADH + H+ (R00707, EC 1.2.1.88). Catalysed by RHH-type transcriptional regulator, proline utilization regulon repressor / proline dehydrogenase / delta 1-pyrroline-5-carboxylate dehydrogenase: putA (J5X90_09605).
  (S)-1-Pyrroline-5-carboxylate <=> L-Glutamate. (S)-1-Pyrroline-5-carboxylate + NADP+ + 2 H2O <=> L-Glutamate + NADPH + H+ (R00708, EC 1.2.1.88). Catalysed by RHH-type transcriptional regulator, proline utilization regulon repressor / proline dehydrogenase / delta 1-pyrroline-5-carboxylate dehydrogenase: putA.
  L-Alanine <=> Pyruvate. L-Alanine + 2-Oxoglutarate <=> Pyruvate + L-Glutamate (R00258, EC 2.6.1.2). Catalysed by alanine-synthesizing transaminase: J5X90_16400.
  Pyruvate => L-Alanine. L-Alanine + NAD+ + H2O <=> Pyruvate + Ammonia + NADH + H+ (R00396, EC 1.4.1.1). Catalysed by alanine dehydrogenase: ald (J5X90_15070).
  2-Oxosuccinamate => Oxaloacetate. 2-Oxosuccinamate + H2O <=> Oxaloacetate + Ammonia (R00348, EC 3.5.1.3). Catalysed by omega-amidase: J5X90_04725.
  L-Aspartate <=> Oxaloacetate. L-Aspartate + 2-Oxoglutarate <=> Oxaloacetate + L-Glutamate (R00355, EC 2.6.1.1). Catalysed by aspartate aminotransferase: J5X90_17770.
  L-Aspartate => Oxaloacetate. L-Aspartate + H2O + Oxygen <=> Oxaloacetate + Ammonia + Hydrogen peroxide (R00357, EC 1.4.3.16). Catalysed by L-aspartate oxidase: nadB (J5X90_17595).
  L-Aspartate => L-Asparagine. ATP + L-Aspartate + Ammonia <=> AMP + Diphosphate + L-Asparagine (R00483, EC 6.3.1.1). Catalysed by aspartate--ammonia ligase: J5X90_02925.
  L-Asparagine => L-Aspartate. L-Asparagine + H2O <=> L-Aspartate + Ammonia (R00485, EC 3.5.1.1). Catalysed by L-asparaginase: ansA (J5X90_15330); L-asparaginase / beta-aspartyl-peptidase: J5X90_16520.
  L-Aspartate <=> L-Asparagine. ATP + L-Aspartate + L-Glutamine + H2O <=> AMP + Diphosphate + L-Asparagine + L-Glutamate (R00578, EC 6.3.5.4). Catalysed by asparagine synthase (glutamine-hydrolysing): asnB (J5X90_13680).
  L-Aspartate => N6-(1,2-Dicarboxyethyl)-AMP. GTP + IMP + L-Aspartate <=> GDP + Orthophosphate + N6-(1,2-Dicarboxyethyl)-AMP (R01135, EC 6.3.4.4). Catalysed by adenylosuccinate synthase: J5X90_02100.
  N6-(1,2-Dicarboxyethyl)-AMP => Fumarate. N6-(1,2-Dicarboxyethyl)-AMP <=> Fumarate + AMP (R01083, EC 4.3.2.2). Catalysed by adenylosuccinate lyase: purB (J5X90_13615).
  L-Aspartate => N-Carbamoyl-L-aspartate. Carbamoyl phosphate + L-Aspartate <=> Orthophosphate + N-Carbamoyl-L-aspartate (R01397, EC 2.1.3.2). Catalysed by aspartate carbamoyltransferase catalytic subunit: J5X90_09305.
  L-Aspartate => N-(L-Arginino)succinate. ATP + L-Citrulline + L-Aspartate <=> AMP + Diphosphate + N-(L-Arginino)succinate (R01954, EC 6.3.4.5). Catalysed by argininosuccinate synthase: J5X90_08080.
  N-(L-Arginino)succinate => Fumarate. N-(L-Arginino)succinate <=> Fumarate + L-Arginine (R01086, EC 4.3.2.1). Catalysed by argininosuccinate lyase / amino-acid N-acetyltransferase: argH (J5X90_08085).

Compounds on the reference map, across all species:
Ammonia; Pyruvate; L-Glutamate; 2-Oxoglutarate; Oxaloacetate; L-Alanine; Succinate; L-Aspartate; L-Glutamine; Fumarate; L-Asparagine; Citrate; Carbamoyl phosphate; Succinate semialdehyde; 4-Aminobutanoate; D-Glucosamine 6-phosphate; D-Aspartate; N-Carbamoyl-L-aspartate; 2-Oxoglutaramate; N-Acetyl-L-aspartate; 2-Oxosuccinamate; 5-Phosphoribosylamine; N-(L-Arginino)succinate; N6-(1,2-Dicarboxyethyl)-AMP; (S)-1-Pyrroline-5-carboxylate; N-Acetylaspartylglutamate; beta-Citryl-L-glutamate; N-Acetylaspartylglutamylglutamate

Related pathways:
  Glycolysis / Gluconeogenesis; Citrate cycle (TCA cycle); Arginine biosynthesis; Purine metabolism; Pyrimidine metabolism; Glycine, serine and threonine metabolism; Monobactam biosynthesis; Lysine biosynthesis; Arginine and proline metabolism; Histidine metabolism; beta-Alanine metabolism; Cyanoamino acid metabolism; D-Amino acid metabolism; Glutathione metabolism; Amino sugar and nucleotide sugar metabolism; Pyruvate metabolism; Glyoxylate and dicarboxylate metabolism; Butanoate metabolism; C5-Branched dibasic acid metabolism; Nicotinate and nicotinamide metabolism; Pantothenate and CoA biosynthesis; Porphyrin metabolism; Nitrogen metabolism
